AGORA2 Selenomonas flueggei ATCC 43531: Tryptophan metabolism
Organism: Selenomonas flueggei ATCC 43531
8 reactions and 7 genes.

1. anthranilate synthase, EC 4.1.3.27
   chorismate + L-glutamine → anthranilate + L-glutamate + proton + Pyruvate  (cytosol)
   Genes: HMPREF0908_RS02045 and HMPREF0908_RS02050

2. anthranilate phosphoribosyltransferase, EC 2.4.2.18
   anthranilate + 5-Phospho-alpha-D-ribose 1-diphosphate → Diphosphate + N-(5-Phospho-D-ribosyl)anthranilate  (cytosol)
   Genes: HMPREF0908_RS07525

3. phosphoribosylanthranilate isomerase, EC 5.3.1.24
   N-(5-Phospho-D-ribosyl)anthranilate ⇌ 1-(2-Carboxyphenylamino)-1-deoxy-D-ribulose 5-phosphate  (cytosol)
   Genes: HMPREF0908_RS09955

4. indole-3-glycerol-phosphate synthase, EC 4.1.1.48
   1-(2-Carboxyphenylamino)-1-deoxy-D-ribulose 5-phosphate + proton → C-(3-Indolyl)-glycerol 3-phosphate + Carbon dioxide + Water  (cytosol)
   Genes: HMPREF0908_RS09950

5. tryptophan synthase (indoleglycerol phosphate), EC 4.2.1.20
   C-(3-Indolyl)-glycerol 3-phosphate + L-serine → Glyceraldehyde 3-phosphate + Water + L-tryptophan  (cytosol)
   Genes: HMPREF0908_RS09940 and HMPREF0908_RS09945

6. (1S,2R)-1-C-(indol-3-yl)glycerol 3-phosphate, EC 4.2.1.20
   C-(3-Indolyl)-glycerol 3-phosphate ⇌ Glyceraldehyde 3-phosphate + Indole  (cytosol)
   Genes: HMPREF0908_RS09940 and HMPREF0908_RS09945

7. tryptophan synthase (indole), EC 4.2.1.122, 4.2.1.20
   Indole + L-serine → Water + L-tryptophan  (cytosol)
   Genes: HMPREF0908_RS09945 and HMPREF0908_RS09940

8. anthranilate synthase 2, EC 4.1.3.27
   chorismate + Ammonium → anthranilate + Water + proton + Pyruvate  (cytosol)
   Genes: HMPREF0908_RS02045 and HMPREF0908_RS02050

Genes: HMPREF0908_RS07525, HMPREF0908_RS02045, HMPREF0908_RS02050, HMPREF0908_RS09950, HMPREF0908_RS09955, HMPREF0908_RS09940, HMPREF0908_RS09945